NAD(+) biosynthesis in Vibrio marinisediminis

Class: Cofactor biosynthesis. Proteins placed by automatic annotation (unreviewed entries).

Sub-pathway: deamido-NAD(+) from nicotinate D-ribonucleotide
Step 1 of 1: nicotinate-nucleotide adenylyltransferase (EC 2.7.7.18). Genes: H2O73_01125 (A0A7W2ISA4)
  nicotinate beta-D-ribonucleotide + ATP + H(+) = deamido-NAD(+) + diphosphate [RHEA:22860]

Sub-pathway: NAD(+) from deamido-NAD(+) (ammonia route)
Step 1 of 1: NAD(+) synthase (EC 6.3.1.5). Genes: nadE (H2O73_01130, A0A7W2ISB6)
  deamido-NAD(+) + NH4(+) + ATP = AMP + diphosphate + NAD(+) + H(+) [RHEA:21188]

Sub-pathway: iminoaspartate from L-aspartate (oxidase route)
Step 1 of 1: L-aspartate oxidase (EC 1.4.3.16). Genes: nadB (H2O73_15990, A0A7W2FTH0)
  L-aspartate + O2 = iminosuccinate + H2O2 [RHEA:25876]

Sub-pathway: quinolinate from iminoaspartate
Step 1 of 1: quinolinate synthase (EC 2.5.1.72). Genes: nadA (H2O73_09155, A0A7W2FQP3)
  iminosuccinate + dihydroxyacetone phosphate = quinolinate + phosphate + 2 H2O + H(+) [RHEA:25888]

Not placed at a step:
Other members. Genes: nadC (H2O73_07380, A0A7W2ITF8)
